Organism: Brachypodium distachyon
Source: MapMan bin assignment (PLAZA 5.0)

Genes assigned to this bin (1):
- LOC100828538 (alpha-1,4 glucan phosphorylase L isozyme, chloroplastic/amyloplastic)

MapMan bin: Carbohydrate metabolism > starch metabolism > degradation > hydrolysis and phosphorolysis > plastidial alpha-glucan phosphorylase
Identifier: 3.2.3.3.4
Parent bin: Carbohydrate metabolism > starch metabolism > degradation > hydrolysis and phosphorolysis
